Organism: Labilibaculum filiforme. Proteins placed by automatic annotation (unreviewed entries).

Member: aldose 1-epimerase (EC 5.1.3.3). Genes: BZG02_16125 (A0A2N3HTF1), BZG02_11440 (A0A2N3HXM0), BZG02_10340 (A0A2N3HYM4), BZG02_05810 (A0A2N3I1Z8)
  alpha-D-glucose = beta-D-glucose [RHEA:10264]

Pathway: hexose metabolism (carbohydrate metabolism) in Labilibaculum filiforme.
